Organism: Thermopolyspora flexuosa. Proteins placed by automatic annotation (unreviewed entries).

Member: 6-carboxytetrahydropterin synthase (EC 4.1.2.50). Genes: FHX40_2398 (A0A543IYN2)
  7,8-dihydroneopterin 3'-triphosphate + H2O = 6-carboxy-5,6,7,8-tetrahydropterin + triphosphate + acetaldehyde + 2 H(+) [RHEA:27966]

Pathway: 7-cyano-7-deazaguanine biosynthesis (purine metabolism) in Thermopolyspora flexuosa.
